Adenosylcobalamin biosynthesis in Rosistilla oblonga

Class: Cofactor biosynthesis. Proteins placed by automatic annotation (unreviewed entries).

Sub-pathway: adenosylcobalamin from cob(II)yrinate a,c-diamide
Step 2 of 7: corrinoid adenosyltransferase (EC 2.5.1.17). Genes: yvqK (Mal33_05290, A0A518INA1)
  2 cob(II)yrinate a,c diamide + reduced [electron-transfer flavoprotein] + 2 ATP = 2 adenosylcob(III)yrinate a,c-diamide + 2 triphosphate + oxidized [electron-transfer flavoprotein] + 3 H(+) [RHEA:11528]
  2 cob(II)alamin + reduced [electron-transfer flavoprotein] + 2 ATP = 2 adenosylcob(III)alamin + 2 triphosphate + oxidized [electron-transfer flavoprotein] + 3 H(+) [RHEA:28671]
Step 5 of 7: adenosylcobinamide-phosphate guanylyltransferase (EC 2.7.7.62); adenosylcobinamide kinase (EC 2.7.1.156). Genes: cobU (Mal33_30590, A0A518IVE8)
  adenosylcob(III)inamide phosphate + GTP + H(+) = adenosylcob(III)inamide-GDP + diphosphate [RHEA:22712]
  adenosylcob(III)inamide + ATP = adenosylcob(III)inamide phosphate + ADP + H(+) [RHEA:15769]
  adenosylcob(III)inamide + GTP = adenosylcob(III)inamide phosphate + GDP + H(+) [RHEA:15765]
Step 7 of 7: adenosylcobinamide-GDP ribazoletransferase (EC 2.7.8.26). Genes: cobS (Mal33_30490, A0A518IVD7)
  alpha-ribazole + adenosylcob(III)inamide-GDP = adenosylcob(III)alamin + GMP + H(+) [RHEA:16049]
  alpha-ribazole 5'-phosphate + adenosylcob(III)inamide-GDP = adenosylcob(III)alamin 5'-phosphate + GMP + H(+) [RHEA:23560]

Not placed at a step:
Other members. Genes: cobD (Mal33_30550, A0A518IVE1), cobQ (Mal33_30610, A0A518IVE3), cobL (Mal33_40970, A0A518IYB4)
